Porphyrin metabolism - Lysinibacillus pakistanensis
KEGG pathway lpak00860
Organism: Lysinibacillus pakistanensis (Prokaryotes > Bacteria > Bacilli > Lysinibacillus)
Projected from a reference pathway through KEGG orthologs, so not all of it need apply to this organism.
Class: Metabolism > Metabolism of cofactors and vitamins

Porphyrins are a group of chemical compounds with the backbone ring structure consisting of four linked pyrrole units. Metal complexes of porphyrins, as well as those of corrinoids with the one-carbon shorter ring structure, play important biological roles. They include iron-containing heme, magnesium-containing chlorophyll, nickel-containing coenzyme F430 and cobalt-containing cobamide (such as vitamin B12 coenzyme) as shown in this map.

## Cobalamin biosynthesis, cobyrinate a,c-diamide => cobalamin (module M00122, complete in this genome)
1) Cob(II)yrinate a,c diamide => Adenosyl cobyrinate a,c diamide. 2 ATP + 2 Cob(II)yrinate a,c diamide + [Reduced NADPH---hemoprotein reductase] <=> 2 Triphosphate + 2 Adenosyl cobyrinate a,c diamide + [Oxidized NADPH---hemoprotein reductase] (R12184, EC 2.5.1.17). Catalysed by cob(I)alamin adenosyltransferase: GDS87_02735, GDS87_22315; cob(I)alamin adenosyltransferase: GDS87_14695.
2) Adenosyl cobyrinate a,c diamide => Adenosyl cobyrinate hexaamide. Adenosyl cobyrinate a,c diamide + 4 L-Glutamine + 4 ATP + 4 H2O <=> Adenosyl cobyrinate hexaamide + 4 L-Glutamate + 4 Orthophosphate + 4 ADP (R05225, EC 6.3.5.10). Catalysed by adenosylcobyric acid synthase: GDS87_14690.
3) Adenosyl cobyrinate hexaamide => Adenosyl cobinamide. ATP + Adenosyl cobyrinate hexaamide + (R)-1-Aminopropan-2-ol <=> ADP + Orthophosphate + Adenosyl cobinamide (R07302, EC 6.3.1.10). Catalysed by adenosylcobinamide-phosphate synthase: cobD (GDS87_10510).
4) Adenosyl cobinamide => Adenosyl cobinamide phosphate. Adenosyl cobinamide + ATP <=> Adenosyl cobinamide phosphate + ADP (R05221, EC 2.7.1.156). Catalysed by adenosylcobinamide kinase / adenosylcobinamide-phosphate guanylyltransferase: GDS87_10525, GDS87_10540. Alternatively: Adenosyl cobinamide + GTP <=> Adenosyl cobinamide phosphate + GDP (R06558, EC 2.7.1.156). Catalysed by adenosylcobinamide kinase / adenosylcobinamide-phosphate guanylyltransferase: GDS87_10525, GDS87_10540.
Alternative to steps 3-4: Adenosyl cobyrinate hexaamide => Adenosyl cobinamide phosphate. Adenosyl cobyrinate hexaamide + D-1-Aminopropan-2-ol O-phosphate + ATP <=> Adenosyl cobinamide phosphate + ADP + Orthophosphate (R06529, EC 6.3.1.10). Catalysed by adenosylcobinamide-phosphate synthase: cobD.
5) Adenosyl cobinamide phosphate => Adenosine-GDP-cobinamide. Adenosyl cobinamide phosphate + GTP <=> Adenosine-GDP-cobinamide + Diphosphate (R05222, EC 2.7.7.62). Catalysed by adenosylcobinamide kinase / adenosylcobinamide-phosphate guanylyltransferase: GDS87_10525, GDS87_10540.
6) New starting compound: Dimethylbenzimidazole => N1-(5-Phospho-alpha-D-ribosyl)-5,6-dimethylbenzimidazole. Nicotinate D-ribonucleotide + Dimethylbenzimidazole <=> Nicotinate + N1-(5-Phospho-alpha-D-ribosyl)-5,6-dimethylbenzimidazole + H+ (R04148, EC 2.4.2.21). Catalysed by nicotinate-nucleotide--dimethylbenzimidazole phosphoribosyltransferase: cobT (GDS87_05895).
7) N1-(5-Phospho-alpha-D-ribosyl)-5,6-dimethylbenzimidazole => alpha-Ribazole. N1-(5-Phospho-alpha-D-ribosyl)-5,6-dimethylbenzimidazole + H2O <=> alpha-Ribazole + Orthophosphate (R04594, EC 3.1.3.73). Catalysed by alpha-ribazole phosphatase: GDS87_10535.
8) Adenosine-GDP-cobinamide + alpha-Ribazole => Cobamide coenzyme. Cobamide coenzyme + GMP <=> Adenosine-GDP-cobinamide + alpha-Ribazole (R05223, EC 2.7.8.26). Catalysed by adenosylcobinamide-GDP ribazoletransferase: cobS (GDS87_10530).

## Heme biosynthesis, bacteria, glutamyl-tRNA => coproporphyrin III => heme (module M00926, complete in this genome)
1) L-Glutamyl-tRNA(Glu) => (S)-4-Amino-5-oxopentanoate. L-Glutamyl-tRNA(Glu) + NADPH + H+ <=> (S)-4-Amino-5-oxopentanoate + tRNA(Glu) + NADP+ (R04109, EC 1.2.1.70). Catalysed by glutamyl-tRNA reductase: GDS87_17185.
2) (S)-4-Amino-5-oxopentanoate => 5-Aminolevulinate. 5-Aminolevulinate <=> (S)-4-Amino-5-oxopentanoate (R02272, EC 5.4.3.8). Catalysed by glutamate-1-semialdehyde 2,1-aminomutase: hemL (GDS87_17160), GDS87_20650.
3) 5-Aminolevulinate => Porphobilinogen. 2 5-Aminolevulinate <=> Porphobilinogen + 2 H2O (R00036, EC 4.2.1.24). Catalysed by porphobilinogen synthase: hemB (GDS87_17165).
4) Porphobilinogen => Hydroxymethylbilane. 4 Porphobilinogen + H2O <=> Hydroxymethylbilane + 4 Ammonia (R00084, EC 2.5.1.61). Catalysed by hydroxymethylbilane synthase: hemC (GDS87_17175).
5) Hydroxymethylbilane => Uroporphyrinogen III. Hydroxymethylbilane <=> Uroporphyrinogen III + H2O (R03165, EC 4.2.1.75). Catalysed by uroporphyrinogen-III synthase: GDS87_17170.
6) Uroporphyrinogen III => Coproporphyrinogen III. Uroporphyrinogen III <=> Coproporphyrinogen III + 4 CO2 (R03197, EC 4.1.1.37). Catalysed by uroporphyrinogen decarboxylase: hemE (GDS87_20105).
7) Coproporphyrinogen III => Coproporphyrin III. Coproporphyrinogen III + 3 Oxygen <=> Coproporphyrin III + 3 Hydrogen peroxide (R04178, EC 1.3.3.15). Catalysed by protoporphyrinogen/coproporphyrinogen III oxidase: hemY (GDS87_20095), GDS87_21485.
8) Coproporphyrin III => Fe-coproporphyrin III. Fe-coproporphyrin III + 2 H+ <=> Coproporphyrin III + Fe2+ (R11329, EC 4.99.1.9). Catalysed by protoporphyrin/coproporphyrin ferrochelatase: hemH (GDS87_20100).
9) Fe-coproporphyrin III => Heme. Fe-coproporphyrin III + 2 Hydrogen peroxide <=> Heme + 2 CO2 + 4 H2O (R11522, EC 1.3.98.5). Catalysed by hydrogen peroxide-dependent heme synthase: GDS87_02615.

## Siroheme biosynthesis, glutamyl-tRNA => siroheme (module M00846, complete in this genome)
1) L-Glutamyl-tRNA(Glu) => (S)-4-Amino-5-oxopentanoate. Reaction R04109 (GDS87_17185), as in step 1 of module M00926.
2) (S)-4-Amino-5-oxopentanoate => 5-Aminolevulinate. Reaction R02272 (hemL, GDS87_20650), as in step 2 of module M00926.
3) 5-Aminolevulinate => Porphobilinogen. Reaction R00036 (hemB), as in step 3 of module M00926.
4) Porphobilinogen => Hydroxymethylbilane. Reaction R00084 (hemC), as in step 4 of module M00926.
5) Hydroxymethylbilane => Uroporphyrinogen III. Reaction R03165 (GDS87_17170), as in step 5 of module M00926.
6) Uroporphyrinogen III => Precorrin 2. 2 S-Adenosyl-L-methionine + Uroporphyrinogen III <=> 2 S-Adenosyl-L-homocysteine + Precorrin 2 (R03194, EC 2.1.1.107). Catalysed by uroporphyrin-III C-methyltransferase: cobA (GDS87_14705), cobA (GDS87_19175).
7) Precorrin 2 => Sirohydrochlorin. Precorrin 2 + NAD+ <=> Sirohydrochlorin + NADH + H+ (R03947, EC 1.3.1.76). Catalysed by precorrin-2 dehydrogenase: GDS87_14710.
8) Sirohydrochlorin => Siroheme. Siroheme + 2 H+ <=> Fe2+ + Sirohydrochlorin (R02864, EC 4.99.1.4). Catalysed by sirohydrochlorin ferrochelatase: GDS87_19170.

## Cobalamin biosynthesis, anaerobic, uroporphyrinogen III => sirohydrochlorin => cobyrinate a,c-diamide (module M00924, partly present)
1) Uroporphyrinogen III => Precorrin 2. Reaction R03194 (cobA), as in step 6 of module M00846.
2) Precorrin 2 => Sirohydrochlorin. Reaction R03947 (GDS87_14710), as in step 7 of module M00846.
3) Sirohydrochlorin => Cobalt-sirohydrochlorin. Sirohydrochlorin + Cobalt ion <=> Cobalt-sirohydrochlorin + 2 H+ (R05807, EC 4.99.1.3). Catalysed by sirohydrochlorin cobaltochelatase: GDS87_14755.
4) Cobalt-sirohydrochlorin => Cobalt-factor III. Cobalt-sirohydrochlorin + S-Adenosyl-L-methionine <=> Cobalt-factor III + S-Adenosyl-L-homocysteine (R05808, EC 2.1.1.151). Catalysed by precorrin-2/cobalt-factor-2 C20-methyltransferase: cobI (GDS87_14730).
5) Cobalt-factor III => Cobalt-precorrin 4. S-Adenosyl-L-methionine + Cobalt-factor III + Reduced acceptor <=> S-Adenosyl-L-homocysteine + Cobalt-precorrin 4 + Acceptor (R11580, EC 2.1.1.272). Catalysed by cobalt-factor III methyltransferase: cobJ (GDS87_14760).
6) Cobalt-precorrin 4 => Cobalt-precorrin 5A. Cobalt-precorrin 4 + S-Adenosyl-L-methionine <=> Cobalt-precorrin 5A + S-Adenosyl-L-homocysteine (R05810, EC 2.1.1.271). Catalysed by precorrin-4/cobalt-precorrin-4 C11-methyltransferase: cobM (GDS87_14725).
7) Cobalt-precorrin 5A => Cobalt-precorrin 5B. Cobalt-precorrin 5A + H2O <=> Cobalt-precorrin 5B + Acetaldehyde (R07772, EC 3.7.1.12). Catalysed by cobalt-precorrin 5A hydrolase: GDS87_14720.
8) Cobalt-precorrin 5B => Cobalt-precorrin 6. Cobalt-precorrin 5B + S-Adenosyl-L-methionine <=> Cobalt-precorrin 6 + S-Adenosyl-L-homocysteine (R07773, EC 2.1.1.195). Catalysed by cobalt-precorrin-5B (C1)-methyltransferase: GDS87_14740.
9) Cobalt-precorrin 6 => Cobalt-dihydro-precorrin 6. Cobalt-precorrin 6 + NADH + H+ <=> Cobalt-dihydro-precorrin 6 + NAD+ (R05812, EC 1.3.1.106). Catalysed by precorrin-6A/cobalt-precorrin-6A reductase: cobK (GDS87_14750).
10) Cobalt-dihydro-precorrin 6 => Cobalt-precorrin 7. Cobalt-dihydro-precorrin 6 + S-Adenosyl-L-methionine <=> Cobalt-precorrin 7 + S-Adenosyl-L-homocysteine + CO2 (R07774, EC 2.1.1.196). Catalysed by precorrin-6B C5,15-methyltransferase / cobalt-precorrin-6B C5,C15-methyltransferase: cbiE (GDS87_14735).
11) Cobalt-precorrin 7 => Cobalt-precorrin 8. Cobalt-precorrin 7 + S-Adenosyl-L-methionine <=> Cobalt-precorrin 8 + S-Adenosyl-L-homocysteine (R07775, EC 2.1.1.289). Catalysed by precorrin-6B C5,15-methyltransferase / cobalt-precorrin-6B C5,C15-methyltransferase: cbiE.
12) Cobalt-precorrin 8 <=> Cobyrinate (R05814, EC 5.4.99.60). Catalysed by precorrin-8X/cobalt-precorrin-8 methylmutase: GDS87_14745.
13) Cobyrinate => Cob(II)yrinate a,c diamide. Cobyrinate + 2 L-Glutamine + 2 ATP + 2 H2O <=> Cob(II)yrinate a,c diamide + 2 L-Glutamate + 2 ADP + 2 Orthophosphate (R05815, EC 6.3.5.11). Catalysed by cobyrinic acid a,c-diamide synthase: GDS87_14715.

## Heme biosynthesis, plants and bacteria, glutamate => heme (module M00121, partly present)
1) L-Glutamate => L-Glutamyl-tRNA(Glu). Reaction R05578. No gene is listed for this step.
2) L-Glutamyl-tRNA(Glu) => (S)-4-Amino-5-oxopentanoate. Reaction R04109 (GDS87_17185), as in step 1 of module M00926.
3) (S)-4-Amino-5-oxopentanoate => 5-Aminolevulinate. Reaction R02272 (hemL, GDS87_20650), as in step 2 of module M00926.
4) 5-Aminolevulinate => Porphobilinogen. Reaction R00036 (hemB), as in step 3 of module M00926.
5) Porphobilinogen => Hydroxymethylbilane. Reaction R00084 (hemC), as in step 4 of module M00926.
6) Hydroxymethylbilane => Uroporphyrinogen III. Reaction R03165 (GDS87_17170), as in step 5 of module M00926.
7) Uroporphyrinogen III => Coproporphyrinogen III. Reaction R03197 (hemE), as in step 6 of module M00926.
8) Coproporphyrinogen III => Protoporphyrinogen IX. Coproporphyrinogen III + 2 S-Adenosyl-L-methionine <=> Protoporphyrinogen IX + 2 CO2 + 2 L-Methionine + 2 5'-Deoxyadenosine (R06895, EC 1.3.98.3). Catalysed by oxygen-independent coproporphyrinogen III oxidase: GDS87_16265, GDS87_20285.
9) Protoporphyrinogen IX => Protoporphyrin. Protoporphyrinogen IX + 3 Oxygen <=> Protoporphyrin + 3 Hydrogen peroxide (R03222, EC 1.3.3.4). Catalysed by protoporphyrinogen/coproporphyrinogen III oxidase: hemY, GDS87_21485.
10) Protoporphyrin => Heme. Protoporphyrin + Fe2+ <=> Heme + 2 H+ (R00310, EC 4.98.1.1). Catalysed by protoporphyrin/coproporphyrin ferrochelatase: hemH.

## Cobalamin biosynthesis, aerobic, uroporphyrinogen III => precorrin 2 => cobyrinate a,c-diamide (module M00925, partly present)
1) Uroporphyrinogen III => Precorrin 2. Reaction R03194 (cobA), as in step 6 of module M00846.
2) Precorrin 2 => Precorrin 3A. S-Adenosyl-L-methionine + Precorrin 2 <=> S-Adenosyl-L-homocysteine + Precorrin 3A + H+ (R03948, EC 2.1.1.130). Catalysed by precorrin-2/cobalt-factor-2 C20-methyltransferase: cobI.
3) Precorrin 3A => Precorrin 3B. Reaction R05217. No gene is listed for this step.
4) Precorrin 3B => Precorrin 4. Reaction R05180. No gene is listed for this step.
5) Precorrin 4 => Precorrin 5. S-Adenosyl-L-methionine + Precorrin 4 <=> S-Adenosyl-L-homocysteine + Precorrin 5 (R05181, EC 2.1.1.133). Catalysed by precorrin-4/cobalt-precorrin-4 C11-methyltransferase: cobM.
6) Precorrin 5 => Precorrin 6X. Reaction R05219. No gene is listed for this step.
7) Precorrin 6X => Precorrin 6Y. Precorrin 6Y + NADP+ <=> Precorrin 6X + NADPH + H+ (R05150, EC 1.3.1.54). Catalysed by precorrin-6A/cobalt-precorrin-6A reductase: cobK.
8) Precorrin 6Y => Precorrin 8X. 2 S-Adenosyl-L-methionine + Precorrin 6Y <=> 2 S-Adenosyl-L-homocysteine + Precorrin 8X + CO2 (R05149, EC 2.1.1.132). Catalysed by precorrin-6B C5,15-methyltransferase / cobalt-precorrin-6B C5,C15-methyltransferase: cbiE.
9) Precorrin 8X <=> Hydrogenobyrinate (R05177, EC 5.4.99.61). Catalysed by precorrin-8X/cobalt-precorrin-8 methylmutase: GDS87_14745.
10) Hydrogenobyrinate => Hydrogenobyrinate a,c diamide. Hydrogenobyrinate + 2 L-Glutamine + 2 ATP + 2 H2O <=> Hydrogenobyrinate a,c diamide + 2 Orthophosphate + 2 L-Glutamate + 2 ADP (R05224, EC 6.3.5.9). Catalysed by cobyrinic acid a,c-diamide synthase: GDS87_14715.
11) Hydrogenobyrinate a,c diamide => Cob(II)yrinate a,c diamide. Reaction R05227. No gene is listed for this step.

## Further reactions
Cob(I)yrinate a,c diamide => Adenosyl cobyrinate a,c diamide. Cob(I)yrinate a,c diamide + ATP <=> Adenosyl cobyrinate a,c diamide + Triphosphate (R05220, EC 2.5.1.17). Catalysed by cob(I)alamin adenosyltransferase: GDS87_02735, GDS87_22315; cob(I)alamin adenosyltransferase: GDS87_14695.
Uroporphyrinogen I => Coproporphyrinogen I. Uroporphyrinogen I <=> Coproporphyrinogen I + 4 CO2 (R04972, EC 4.1.1.37). Catalysed by uroporphyrinogen decarboxylase: hemE.
Heme => Heme O. Heme + H2O + trans,trans-Farnesyl diphosphate <=> Heme O + Diphosphate (R07411, EC 2.5.1.141). Catalysed by heme o synthase: GDS87_04565, GDS87_15820.
Heme O => Heme A. Heme O + H2O + 2 Acceptor <=> Heme A + 2 Reduced acceptor (R07412, EC 1.17.99.9). Catalysed by heme a synthase: GDS87_04560.
Heme => 5-Oxo-delta-bilirubin + Fe2+. Heme + 5 Reduced acceptor + 4 Oxygen <=> 5-Oxo-delta-bilirubin + Fe2+ + Formaldehyde + 5 Acceptor + 4 H2O (R10468, EC 1.14.99.48). Catalysed by heme oxygenase (staphylobilin-producing): GDS87_22120, GDS87_23775.
Cob(I)alamin => Cobamide coenzyme. ATP + Cob(I)alamin <=> Triphosphate + Cobamide coenzyme (R01492, EC 2.5.1.17). Catalysed by cob(I)alamin adenosyltransferase: GDS87_02735, GDS87_22315; cob(I)alamin adenosyltransferase: GDS87_14695.
L-Threonine O-3-phosphate => D-1-Aminopropan-2-ol O-phosphate. L-Threonine O-3-phosphate <=> D-1-Aminopropan-2-ol O-phosphate + CO2 (R06530, EC 4.1.1.81). Catalysed by threonine-phosphate decarboxylase: GDS87_10515.
Cobinamide => Adenosyl cobinamide. ATP + Cobinamide <=> Triphosphate + Adenosyl cobinamide (R07268, EC 2.5.1.17). Catalysed by cob(I)alamin adenosyltransferase: GDS87_02735, GDS87_22315; cob(I)alamin adenosyltransferase: GDS87_14695.

## Modules complete in this genome
Cobalamin biosynthesis, cobyrinate a,c-diamide => cobalamin (M00122)
Siroheme biosynthesis, glutamyl-tRNA => siroheme (M00846)
Heme biosynthesis, bacteria, glutamyl-tRNA => coproporphyrin III => heme (M00926)
